Enterobactin biosynthesis in Gilliamella bombicola

Class: Siderophore biosynthesis. Proteins placed by automatic annotation (unreviewed entries).

Member. Genes: GA0061081_102121 (A0A1C3ZWK1)
  apo-[aryl-carrier protein] + CoA = holo-[aryl-carrier protein] + adenosine 3',5'-bisphosphate + H(+) [RHEA:48404]
  apo-[peptidyl-carrier protein] + CoA = holo-[peptidyl-carrier protein] + adenosine 3',5'-bisphosphate + H(+) [RHEA:46228]
